AGORA2 Eggerthella lenta DSM 11767: Glyoxylate and dicarboxylate metabolism
Organism: Eggerthella lenta DSM 11767
7 reactions and 54 genes.

reaction | equation | compartment | EC | gene rule | PMID
2-Hydroxy-3-oxoadipate glyoxylate-lyase (carboxylating) | 2-Hydroxy-3-oxoadipate + CO2 <-> 2-Oxoglutarate + glyoxylate + H+ | cytosol | - | Eggerthella_lenta_DSM11767.CDS.2357 or Eggerthella_lenta_DSM11767.CDS.2357_CDS | -
Glyoxylate Oxidase | glyoxylate + H2O + NAD+ -> 2 H+ + NADH + oxalate(2-) | cytosol | - | Eggerthella_lenta_DSM11767.CDS.693_CDS or Eggerthella_lenta_DSM11767.CDS.693 | -
Formate Dehydrogenase | Formate + NAD+ -> CO2 + NADH | cytosol | 1.2.1.2 | (Eggerthella_lenta_DSM11767.CDS.1338 or Eggerthella_lenta_DSM11767.CDS.1337 or Eggerthella_lenta_DSM11767.CDS.1337_CDS or Eggerthella_lenta_DSM11767.CDS.1338_CDS) or (Eggerthella_lenta_DSM11767.CDS.1209_CDS or Eggerthella_lenta_DSM11767.CDS.1209) or (Eggerthella_lenta_DSM11767.CDS.1839_CDS or Eggerthella_lenta_DSM11767.CDS.424_CDS or Eggerthella_lenta_DSM11767.CDS.2227_CDS or Eggerthella_lenta_DSM11767.CDS.2398_CDS or Eggerthella_lenta_DSM11767.CDS.1534 or Eggerthella_lenta_DSM11767.CDS.1464 or Eggerthella_lenta_DSM11767.CDS.2227 or Eggerthella_lenta_DSM11767.CDS.794 or Eggerthella_lenta_DSM11767.CDS.2221_CDS or Eggerthella_lenta_DSM11767.CDS.448 or Eggerthella_lenta_DSM11767.CDS.1820_CDS or Eggerthella_lenta_DSM11767.CDS.424 or Eggerthella_lenta_DSM11767.CDS.805 or Eggerthella_lenta_DSM11767.CDS.3175_CDS or Eggerthella_lenta_DSM11767.CDS.2398 or Eggerthella_lenta_DSM11767.CDS.642 or Eggerthella_lenta_DSM11767.CDS.794_CDS or Eggerthella_lenta_DSM11767.CDS.2221 or Eggerthella_lenta_DSM11767.CDS.1534_CDS or Eggerthella_lenta_DSM11767.CDS.1839 or Eggerthella_lenta_DSM11767.CDS.642_CDS or Eggerthella_lenta_DSM11767.CDS.805_CDS or Eggerthella_lenta_DSM11767.CDS.249 or Eggerthella_lenta_DSM11767.CDS.249_CDS or Eggerthella_lenta_DSM11767.CDS.771 or Eggerthella_lenta_DSM11767.CDS.771_CDS or Eggerthella_lenta_DSM11767.CDS.448_CDS or Eggerthella_lenta_DSM11767.CDS.1464_CDS or Eggerthella_lenta_DSM11767.CDS.3175 or Eggerthella_lenta_DSM11767.CDS.1820) or (Eggerthella_lenta_DSM11767.CDS.1333_CDS or Eggerthella_lenta_DSM11767.CDS.722 or Eggerthella_lenta_DSM11767.CDS.722_CDS or Eggerthella_lenta_DSM11767.CDS.1333) | -
Glycoaldehyde:CO2 ligase | CO2 + glycolaldehyde -> H+ + 3-hydroxypyruvate | cytosol | 4.1.1.40 | Eggerthella_lenta_DSM11767.CDS.6_CDS or Eggerthella_lenta_DSM11767.CDS.3238_CDS or Eggerthella_lenta_DSM11767.CDS.3238 or Eggerthella_lenta_DSM11767.CDS.6 | -
Glycerate Kinase | ATP + D-glycerate -> D-Glycerate 2-phosphate + ADP + H+ | cytosol | 2.7.1.165, 2.7.1.31 | Eggerthella_lenta_DSM11767.CDS.2378 or Eggerthella_lenta_DSM11767.CDS.2378_CDS | -
Phosphoglycolate Phosphatase | 2-phosphonatoglycolate(3-) + H2O -> glycolate + phosphate | cytosol | 3.1.3.18 | Eggerthella_lenta_DSM11767.CDS.382 or Eggerthella_lenta_DSM11767.CDS.382_CDS | -
L(+)-tartrate dehydratase | L-tartrate -> H2O + Oxaloacetate | cytosol | 4.2.1.32 | Eggerthella_lenta_DSM11767.CDS.2008_CDS or Eggerthella_lenta_DSM11767.CDS.2008 | -

Genes: Eggerthella_lenta_DSM11767.CDS.2357, Eggerthella_lenta_DSM11767.CDS.2357_CDS, Eggerthella_lenta_DSM11767.CDS.1338, Eggerthella_lenta_DSM11767.CDS.1337, Eggerthella_lenta_DSM11767.CDS.1337_CDS, Eggerthella_lenta_DSM11767.CDS.1338_CDS, Eggerthella_lenta_DSM11767.CDS.1209_CDS, Eggerthella_lenta_DSM11767.CDS.1209, Eggerthella_lenta_DSM11767.CDS.1839_CDS, Eggerthella_lenta_DSM11767.CDS.424_CDS, Eggerthella_lenta_DSM11767.CDS.2227_CDS, Eggerthella_lenta_DSM11767.CDS.2398_CDS, Eggerthella_lenta_DSM11767.CDS.1534, Eggerthella_lenta_DSM11767.CDS.1464, Eggerthella_lenta_DSM11767.CDS.2227, Eggerthella_lenta_DSM11767.CDS.794, Eggerthella_lenta_DSM11767.CDS.2221_CDS, Eggerthella_lenta_DSM11767.CDS.448, Eggerthella_lenta_DSM11767.CDS.1820_CDS, Eggerthella_lenta_DSM11767.CDS.424, Eggerthella_lenta_DSM11767.CDS.805, Eggerthella_lenta_DSM11767.CDS.3175_CDS, Eggerthella_lenta_DSM11767.CDS.2398, Eggerthella_lenta_DSM11767.CDS.642, Eggerthella_lenta_DSM11767.CDS.794_CDS, Eggerthella_lenta_DSM11767.CDS.2221, Eggerthella_lenta_DSM11767.CDS.1534_CDS, Eggerthella_lenta_DSM11767.CDS.1839, Eggerthella_lenta_DSM11767.CDS.642_CDS, Eggerthella_lenta_DSM11767.CDS.805_CDS, Eggerthella_lenta_DSM11767.CDS.249, Eggerthella_lenta_DSM11767.CDS.249_CDS, Eggerthella_lenta_DSM11767.CDS.771, Eggerthella_lenta_DSM11767.CDS.771_CDS, Eggerthella_lenta_DSM11767.CDS.448_CDS, Eggerthella_lenta_DSM11767.CDS.1464_CDS, Eggerthella_lenta_DSM11767.CDS.3175, Eggerthella_lenta_DSM11767.CDS.1820, Eggerthella_lenta_DSM11767.CDS.1333_CDS, Eggerthella_lenta_DSM11767.CDS.722, Eggerthella_lenta_DSM11767.CDS.722_CDS, Eggerthella_lenta_DSM11767.CDS.1333, Eggerthella_lenta_DSM11767.CDS.6_CDS, Eggerthella_lenta_DSM11767.CDS.3238_CDS, Eggerthella_lenta_DSM11767.CDS.3238, Eggerthella_lenta_DSM11767.CDS.6, Eggerthella_lenta_DSM11767.CDS.693_CDS, Eggerthella_lenta_DSM11767.CDS.693, Eggerthella_lenta_DSM11767.CDS.2378, Eggerthella_lenta_DSM11767.CDS.2378_CDS, Eggerthella_lenta_DSM11767.CDS.382, Eggerthella_lenta_DSM11767.CDS.382_CDS, Eggerthella_lenta_DSM11767.CDS.2008_CDS, Eggerthella_lenta_DSM11767.CDS.2008